AMP biosynthesis via de novo pathway in Gluconacetobacter johannae

Class: Purine metabolism. Proteins placed by automatic annotation (unreviewed entries).

Sub-pathway: AMP from IMP
Step 1 of 2: adenylosuccinate synthase (EC 6.3.4.4). Genes: purA (HLH21_00330, A0A7W4J4M6)
  IMP + L-aspartate + GTP = N(6)-(1,2-dicarboxyethyl)-AMP + GDP + phosphate + 2 H(+) [RHEA:15753]
Step 2 of 2: adenylosuccinate lyase (EC 4.3.2.2). Genes: HLH21_10510 (A0A7W4J7X9)
  (2S)-2-[5-amino-1-(5-phospho-beta-D-ribosyl)imidazole-4-carboxamido]succinate = 5-amino-1-(5-phospho-beta-D-ribosyl)imidazole-4-carboxamide + fumarate [RHEA:23920]
  N(6)-(1,2-dicarboxyethyl)-AMP = fumarate + AMP [RHEA:16853]
